ABC transporters - Cellulosimicrobium protaetiae
KEGG pathway cprt02010
Organism: Cellulosimicrobium protaetiae (Prokaryotes > Bacteria > Actinomycetota > Cellulosimicrobium)
Projected from a reference pathway through KEGG orthologs, so not all of it need apply to this organism.
Class: Environmental Information Processing > Membrane transport

[Interactions and regulation (reference wiring, genes placed by orthology)]
Sulfate/Thiosulfate is linked to the complex of cysA + FIC82_018625 [cysW] + cysT (relation type not given).
Orthophosphate is linked to the complex of FIC82_005990 [pstB] + pstA + pstC + pstS (relation type not given).
Orthophosphoric monoester is linked to the complex of phnC + phnE + FIC82_001290 [phnD] (relation type not given).
Lipopolysaccharide is linked to the complex of FIC82_007025 [wzt]/FIC82_007705 [wzt] + FIC82_007020 [wzm] (relation type not given).
Hemine is linked to the complex of FIC82_013750 [hrtA] + FIC82_013745 [hrtB] (relation type not given).
Thiamine is linked to the complex of FIC82_004580 [thiQ] + FIC82_004575 [thiP] + FIC82_004570 [thiB] (relation type not given).
Molybdate is linked to the complex of modB + modA (relation type not given).
L-Glutamate is linked to the complex of FIC82_013570 [gluA] + FIC82_013585 [gluD] + FIC82_013580 [gluC] + FIC82_013575 [gluB] (relation type not given).
Maltose/Maltodextrin is linked to ugpC (relation type not given).
Betaine/Choline/L-Proline is linked to the complex of FIC82_007840 [proV] + FIC82_007835 [proW] (relation type not given).
Betaine/Choline/L-Proline is linked to the complex of FIC82_014495 [opuA] + FIC82_014500 [opuBD]/FIC82_014505 [opuBD] + FIC82_014510 [opuC] (relation type not given).
Galactose oligosaccharide/Cyclomaltodextrin/Maltodextrin is linked to the complex of ugpC + FIC82_009870 [ganQ] + FIC82_009860 [cycB] (relation type not given).
L-Valine/L-Leucine/L-Isoleucine is linked to the complex of FIC82_015380 [livF]/FIC82_001850 [livF]/FIC82_003560 [livF] + FIC82_015375 [livG]/FIC82_003555 [livG]/FIC82_001855 [livG] + FIC82_003550 [livM]/FIC82_001860 [livM]/FIC82_015390 [livM] + FIC82_015385 [livH]/FIC82_003545 [livH]/FIC82_001865 [livH] + FIC82_003540 [livK]/FIC82_001870 [livK]/FIC82_015370 [livK] (relation type not given).
Melibiose/Raffinose/Isomaltotriose is linked to the complex of ugpC + FIC82_020255 [msmG] group (FIC82_020255 [msmG], FIC82_004785 [msmG], FIC82_008240 [msmG], FIC82_008375 [msmG]) + FIC82_020260 [msmF] group (FIC82_020260 [msmF], FIC82_004780 [msmF], FIC82_008235 [msmF], FIC82_008370 [msmF]) + FIC82_020265 [msmE] group (FIC82_020265 [msmE], FIC82_004775 [msmE], FIC82_008230 [msmE], FIC82_008365 [msmE]) (relation type not given).
Mannitol/D-Sorbitol is linked to ugpC (relation type not given).
D-Methionine is linked to the complex of FIC82_005210 [metN] + FIC82_005215 [metI] + FIC82_005205 [metQ] (relation type not given).
Urea is linked to the complex of urtE + urtD + urtC + urtB + urtA (relation type not given).
Sucrose/Maltose/alpha,alpha-Trehalose is linked to the complex of FIC82_019470 [aglE] + ugpC + FIC82_019460 [aglG] + FIC82_019465 [aglF] (relation type not given).
alpha,alpha-Trehalose/Maltose is linked to the complex of FIC82_015305 [thuG] + FIC82_015310 [thuF] (relation type not given).
Glutathione is linked to the complex of FIC82_015240 [gsiD] + FIC82_015245 [gsiC] + FIC82_015250 [gsiB] (relation type not given).
Cellobiose is linked to the complex of ugpC + FIC82_007505 [cebG] + FIC82_007510 [cebF] + FIC82_007515 [cebE] (relation type not given).
alpha-1,5-L-Arabinobiose/alpha-1,5-L-Arabinotriose/alpha-1,5-L-Arabinotetraose is linked to ugpC (relation type not given).
Chitobiose is linked to the complex of FIC82_014685 [dasC]/FIC82_008875 [dasC] + FIC82_014690 [dasB]/FIC82_008870 [dasB] + FIC82_008865 [dasA] + ugpC (relation type not given).
Manganese is linked to the complex of FIC82_003250 [mntA] + FIC82_003245 [mntB] + FIC82_003255 [mntC] (relation type not given).
Coelichelin/Fe-enterobactin is linked to the complex of FIC82_011785 [fepB] group (FIC82_011785 [fepB], FIC82_004925 [fagD], FIC82_002850 [fagD], FIC82_006245 [fagD]) + FIC82_006285 [fepD] + FIC82_001910 [fepC]/FIC82_006235 [fepC] + fepG/FIC82_006290 [fepG] (relation type not given).
Fe(III)hydroxamate is linked to the complex of FIC82_010770 [fhuD] + FIC82_010775 [fhuB] + FIC82_010765 [fhuC] (relation type not given).
D-Glucose/D-Mannose is linked to the complex of ugpC + FIC82_019330 [gtsC] + FIC82_019325 [gtsB] + FIC82_019320 [gtsA] (relation type not given).
Adenosine/Inosine/Uridine is linked to the complex of FIC82_015055 [bmpA] + FIC82_015040 [nupC] + FIC82_015050 [nupA] + FIC82_015045 [nupB] (relation type not given).
Zinc cation is linked to the complex of FIC82_009820 [znuC] + FIC82_009815 [znuB] + FIC82_009825 [znuA] (relation type not given).
D-Xylose is linked to the complex of FIC82_019305 [xylG] + FIC82_019300 [xylH] + FIC82_019310 [xylF] (relation type not given).
AI-2/D-Ribose/D-Xylose is linked to the complex of FIC82_008550 [rbsA]/FIC82_008590 [rbsA] + FIC82_008555 [rbsC]/FIC82_008600 [rbsC] + FIC82_008560 [rbsB]/FIC82_001270 [rbsB]/FIC82_008605 [rbsB] (relation type not given).
D-Galactofuranose is linked to the complex of FIC82_017375 [ytfQ] + FIC82_017370 [ytfR] + yjfF/FIC82_017365 [ytfT] (relation type not given).
Cobalt ion is linked to FIC82_006160 [cbiM] (relation type not given).
Nickel is linked to FIC82_006160 [cbiM] (relation type not given).
Biotin is linked to the complex of FIC82_014460 [bioN] + FIC82_014455 [bioM] + FIC82_014440 [bioY] (relation type not given).
Biotin is linked to the complex of FIC82_012390 [ecfT] + FIC82_014440 [bioY] (relation type not given).
sn-Glycerol 3-phosphate is linked to the complex of FIC82_004100 [ugpE] + FIC82_004095 [ugpA] + FIC82_004105 [ugpB] (relation type not given).

[Genes]
FIC82_018615: sulfate ABC transporter substrate-binding protein [K23163]
cysT (FIC82_018620): sulfate ABC transporter permease subunit CysT [K02046]
FIC82_018625: sulfate ABC transporter permease subunit [K02047]
cysA (FIC82_018630): sulfate ABC transporter ATP-binding protein [K02045; EC 7.3.2.3]
modA (FIC82_004410): molybdate ABC transporter substrate-binding protein [K02020]
modB (FIC82_004405): molybdate ABC transporter permease subunit [K02017, K02018; EC 7.3.2.5]
FIC82_004570: thiamine ABC transporter substrate-binding protein [K02064]
FIC82_004575: iron ABC transporter permease [K02063]
FIC82_004580: ABC transporter ATP-binding protein [K02062; EC 7.6.2.15]
FIC82_007835: proline/glycine betaine ABC transporter permease [K02001]
FIC82_007840: glycine betaine/L-proline ABC transporter ATP-binding protein [K02000; EC 7.6.2.9]
FIC82_014510: ABC transporter substrate-binding protein [K05845]
FIC82_014500: ABC transporter permease subunit [K05846]
FIC82_014505: ABC transporter permease subunit [K05846]
FIC82_014495: ATP-binding cassette domain-containing protein [K05847; EC 7.6.2.9]
ugpC (FIC82_015300): sn-glycerol-3-phosphate ABC transporter ATP-binding protein UgpC [K10112; EC 7.5.2.-]
ugpC (FIC82_006055): sn-glycerol-3-phosphate ABC transporter ATP-binding protein UgpC [K10112; EC 7.5.2.-]
FIC82_009860: extracellular solute-binding protein [K15770]
FIC82_009870: sugar ABC transporter permease [K15772]
FIC82_020265: extracellular solute-binding protein [K10117]
FIC82_004775: extracellular solute-binding protein [K10117]
FIC82_008230: extracellular solute-binding protein [K10117]
FIC82_008365: extracellular solute-binding protein [K10117]
FIC82_020260: sugar ABC transporter permease [K10118]
FIC82_004780: sugar ABC transporter permease [K10118]
FIC82_008235: sugar ABC transporter permease [K10118]
FIC82_008370: sugar ABC transporter permease [K10118]
FIC82_020255: carbohydrate ABC transporter permease [K10119]
FIC82_004785: carbohydrate ABC transporter permease [K10119]
FIC82_008240: carbohydrate ABC transporter permease [K10119]
FIC82_008375: ABC transporter permease subunit [K10119]
FIC82_019470: carbohydrate ABC transporter substrate-binding protein [K10232]
FIC82_019465: sugar ABC transporter permease [K10233]
FIC82_019460: carbohydrate ABC transporter permease [K10234]
FIC82_015310: sugar ABC transporter permease [K10237]
FIC82_015305: carbohydrate ABC transporter permease [K10238]
FIC82_007515: carbohydrate ABC transporter substrate-binding protein [K10240]
FIC82_007510: sugar ABC transporter permease [K10241]
FIC82_007505: carbohydrate ABC transporter permease [K10242]
FIC82_008865: sugar ABC transporter substrate-binding protein [K17329]
FIC82_014690: sugar ABC transporter permease [K17330]
FIC82_008870: sugar ABC transporter permease [K17330]
FIC82_014685: carbohydrate ABC transporter permease [K17331]
FIC82_008875: carbohydrate ABC transporter permease [K17331]
FIC82_016055: sugar-binding protein [K10546]
FIC82_016060: sugar ABC transporter permease [K10547]
FIC82_016065: sugar ABC transporter ATP-binding protein [K10548; EC 7.5.2.-]
FIC82_015055: BMP family ABC transporter substrate-binding protein [K07335]
FIC82_015045: ABC transporter permease [K23535]
FIC82_015040: ABC transporter permease [K23536]
FIC82_015050: ABC transporter ATP-binding protein [K23537]
FIC82_019320: carbohydrate ABC transporter substrate-binding protein [K17315]
FIC82_019325: sugar ABC transporter permease [K17316]
FIC82_019330: carbohydrate ABC transporter permease [K17317]
FIC82_008560: substrate-binding domain-containing protein [K10439]
FIC82_001270: substrate-binding domain-containing protein [K10439]
FIC82_008605: substrate-binding domain-containing protein [K10439]
FIC82_008555: ABC transporter permease [K10440]
FIC82_008600: ABC transporter permease [K10440]
FIC82_008550: sugar ABC transporter ATP-binding protein [K10441; EC 7.5.2.7]
FIC82_008590: sugar ABC transporter ATP-binding protein [K10441; EC 7.5.2.7]
FIC82_017375: ABC transporter substrate-binding protein [K23508]
yjfF (FIC82_017360): sugar ABC transporter permease YjfF [K23509]
FIC82_017365: ABC transporter permease [K23509]
FIC82_017370: sugar ABC transporter ATP-binding protein [K10820; EC 7.5.2.9]
FIC82_019310: substrate-binding domain-containing protein [K10543]
FIC82_019300: sugar ABC transporter permease [K10544]
FIC82_019305: sugar ABC transporter ATP-binding protein [K10545; EC 7.5.2.10]
FIC82_004105: ABC transporter substrate-binding protein [K05813]
FIC82_004095: sugar ABC transporter permease [K05814]
FIC82_004100: carbohydrate ABC transporter permease [K05815]
pstS (FIC82_005975): phosphate ABC transporter substrate-binding protein PstS [K02040]
pstC (FIC82_005980): phosphate ABC transporter permease subunit PstC [K02037]
pstA (FIC82_005985): phosphate ABC transporter permease PstA [K02038]
FIC82_005990: phosphate ABC transporter ATP-binding protein [K02036; EC 7.3.2.1]
FIC82_001290: phosphate/phosphite/phosphonate ABC transporter substrate-binding protein [K02044]
phnE (FIC82_001300): phosphonate ABC transporter, permease protein PhnE [K02042]
phnC (FIC82_001295): phosphonate ABC transporter ATP-binding protein [K02041; EC 7.3.2.2]
FIC82_013575: glutamate ABC transporter substrate-binding protein [K10005]
FIC82_013580: amino acid ABC transporter permease [K10006]
FIC82_013585: amino acid ABC transporter permease [K10007]
FIC82_013570: amino acid ABC transporter ATP-binding protein [K10008; EC 7.4.2.1]
FIC82_003540: branched-chain amino acid ABC transporter substrate-binding protein [K01999]
FIC82_001870: amino acid ABC transporter substrate-binding protein [K01999]
FIC82_015370: substrate-binding domain-containing protein [K01999]
FIC82_015385: branched-chain amino acid ABC transporter permease [K01997]
FIC82_003545: branched-chain amino acid ABC transporter permease [K01997]
FIC82_001865: branched-chain amino acid ABC transporter permease [K01997]
FIC82_003550: branched-chain amino acid ABC transporter permease [K01998]
FIC82_001860: branched-chain amino acid ABC transporter permease [K01998]
FIC82_015390: branched-chain amino acid ABC transporter permease [K01998]
FIC82_015375: ABC transporter ATP-binding protein [K01995]
FIC82_003555: ABC transporter ATP-binding protein [K01995]
FIC82_001855: ABC transporter ATP-binding protein [K01995]
FIC82_015380: ABC transporter ATP-binding protein [K01996]
FIC82_001850: ABC transporter ATP-binding protein [K01996]
FIC82_003560: ABC transporter ATP-binding protein [K01996]
FIC82_005205: methionine ABC transporter substrate-binding protein [K02073]
FIC82_005215: ABC transporter permease [K02072]
FIC82_005210: methionine ABC transporter ATP-binding protein [K02071]
urtA (FIC82_006170): urea ABC transporter substrate-binding protein [K11959]
urtB (FIC82_006175): urea ABC transporter permease subunit UrtB [K11960]
urtC (FIC82_006180): urea ABC transporter permease subunit UrtC [K11961]
urtD (FIC82_006185): urea ABC transporter ATP-binding protein UrtD [K11962]
urtE (FIC82_006190): urea ABC transporter ATP-binding subunit UrtE [K11963]
FIC82_015250: ABC transporter family substrate-binding protein [K13889]
FIC82_015245: ABC transporter permease [K13890]
FIC82_015240: ABC transporter permease [K13891]
FIC82_011785: ABC transporter substrate-binding protein [K23185]
FIC82_004925: iron-siderophore ABC transporter substrate-binding protein [K25286]
FIC82_002850: iron-siderophore ABC transporter substrate-binding protein [K25286]
FIC82_006245: ABC transporter substrate-binding protein [K25286]
FIC82_006285: iron ABC transporter permease [K23186]
fepG (FIC82_001905): iron-enterobactin ABC transporter permease [K23187]
FIC82_006290: iron ABC transporter permease [K23187]
FIC82_001910: ABC transporter ATP-binding protein [K23188; EC 7.2.2.17, 7.2.2.-]
FIC82_006235: ABC transporter ATP-binding protein [K23188; EC 7.2.2.17, 7.2.2.-]
FIC82_010770: iron-siderophore ABC transporter substrate-binding protein [K23227]
FIC82_010775: iron ABC transporter permease [K23228]
FIC82_010765: ABC transporter ATP-binding protein [K10829; EC 7.2.2.16]
FIC82_003255: metal ABC transporter substrate-binding protein [K11601]
FIC82_003245: metal ABC transporter permease [K11602]
FIC82_003250: metal ABC transporter ATP-binding protein [K11603; EC 7.2.2.5]
FIC82_009825: zinc ABC transporter substrate-binding protein [K09815]
FIC82_009815: metal ABC transporter permease [K09816]
FIC82_009820: metal ABC transporter ATP-binding protein [K09817; EC 7.2.2.20]
FIC82_006160: cobalt ABC transporter permease [K02007]
FIC82_014440: biotin transporter BioY [K03523]
FIC82_014460: energy-coupling factor transporter transmembrane protein EcfT [K16783]
FIC82_014455: ABC transporter ATP-binding protein [K16784; EC 7.6.2.-]
FIC82_012390: energy-coupling factor transporter transmembrane protein EcfT [K16785]
FIC82_007020: ABC transporter permease [K09690]
FIC82_007025: ABC transporter ATP-binding protein [K09691; EC 7.5.2.14]
FIC82_007705: ABC transporter ATP-binding protein [K09691; EC 7.5.2.14]
FIC82_013745: ABC transporter permease [K09813]
FIC82_013750: ATP-binding cassette domain-containing protein [K09814; EC 7.6.2.-]
FIC82_014740: ABC transporter permease [K09811]
FIC82_010710: ABC transporter ATP-binding protein [K18887]
FIC82_010715: ABC transporter ATP-binding protein [K18888]
cydC (FIC82_009255): thiol reductant ABC exporter subunit CydC [K16012]
cydD (FIC82_009260): thiol reductant ABC exporter subunit CydD [K16013]
FIC82_014620: ABC-F family ATP-binding cassette domain-containing protein [K18230]
FIC82_003380: ABC-F family ATP-binding cassette domain-containing protein [K18230]
